# C5-Branched dibasic acid metabolism - Burkholderia sola
KEGG pathway bsoa00660
Organism: Burkholderia sola (Prokaryotes > Bacteria > Betaproteobacteria > Burkholderia)
Projected from a reference pathway through KEGG orthologs, so not all of it need apply to this organism.
Only part of this genome's gene assignments is listed here.
Class: Metabolism > Carbohydrate metabolism

## Reactions
* (R)-2-Methylmalate <=> 2-Methylmaleate. (R)-2-Methylmalate <=> 2-Methylmaleate + H2O (R03896, EC 4.2.1.35). Catalysed by 3-isopropylmalate/(R)-2-methylmalate dehydratase small subunit: leuD (ACVQKU_28125).
* 2-Methylmaleate <=> D-erythro-3-Methylmalate. 2-Methylmaleate + H2O <=> D-erythro-3-Methylmalate (R03898, EC 4.2.1.35). Catalysed by 3-isopropylmalate/(R)-2-methylmalate dehydratase small subunit: leuD.
* D-erythro-3-Methylmalate <=> 2-Oxobutanoate. 2-Oxobutanoate + CO2 + NADH + H+ <=> D-erythro-3-Methylmalate + NAD+ (R00994, EC 1.1.1.85). Catalysed by 3-isopropylmalate dehydrogenase: leuB (ACVQKU_28120).
* Pyruvate => (S)-2-Acetolactate. (S)-2-Acetolactate + CO2 <=> 2 Pyruvate (R00226, EC 2.2.1.6). Catalysed by acetolactate synthase I/III small subunit: ilvN (ACVQKU_11845).
* Itaconate <=> Itaconyl-CoA. ATP + Itaconate + CoA <=> ADP + Orthophosphate + Itaconyl-CoA (R02404, EC 6.2.1.5). Catalysed by succinyl-CoA synthetase alpha subunit: sucD (ACVQKU_13870); succinyl-CoA synthetase beta subunit: sucC (ACVQKU_13875).
